GMP biosynthesis in Iodobacter fluviatilis

Class: Purine metabolism. Proteins placed by automatic annotation (unreviewed entries).

Sub-pathway: GMP from XMP (L-Gln route)
Step 1 of 1: GMP synthase (glutamine-hydrolyzing) (EC 6.3.5.2). Genes: guaA (C1H71_00100, A0A7G3G4G5)
  XMP + L-glutamine + ATP + H2O = GMP + L-glutamate + AMP + diphosphate + 2 H(+) [RHEA:11680]
